Protein homeostasis > protein quality control > ER Quality Control (ERQC) machinery > calnexin/calreticulin chaperone system > alpha-1,2 mannosidase (MNS)
Marchantia polymorpha, MapMan bin assignment (PLAZA 5.0)

Identifier: 19.1.1.1.3
Parent bin: Protein homeostasis > protein quality control > ER Quality Control (ERQC) machinery > calnexin/calreticulin chaperone system

Genes assigned to this bin (1):
- Mapoly0010s0002
